One subsystem of Gut microbiome atlas model msp_0510, a genome-scale metabolic model of [Clostridium] glycyrrhizinilyticum (metagenomic species pangenome msp_0510): 3 reactions.
The model file names no subsystems; reactions are grouped by the subsystem or pathway that their identifiers have in BiGG, VMH, KEGG or MetaCyc, so a group may be only a fragment of its pathway.

1. beta-Aminopropion aldehyde:NAD+ oxidoreductase, EC 1.2.1.3
   H2O + NAD + 3-Aminopropanal → NADH + 2 H+ + beta-Alanine  (cytosol)

2. L-Lysine:beta-alanine ligase (AMP-forming), EC 6.3.2.11
   ATP + L-Lysine + beta-Alanine → PPi + AMP + beta-Alanyl-L-lysine  (cytosol)

3. L-Arginine:beta-alanine ligase (AMP-forming), EC 6.3.2.11
   ATP + L-Arginine + beta-Alanine → PPi + AMP + beta-Alanyl-L-arginine  (cytosol)

Subsystem: beta-Alanine metabolism